# Photosynthesis > photophosphorylation > photosystem I > LHC-I complex > component LHCa1

Organism: Ananas comosus
Source: MapMan bin assignment (PLAZA 5.0)

Genes assigned to this bin (1):
- LOC109711579 (chlorophyll a-b binding protein 6, chloroplastic)

Identifier: 1.1.4.1.1
Parent bin: Photosynthesis > photophosphorylation > photosystem I > LHC-I complex
